1,4-dihydroxy-2-naphthoate biosynthesis in Saccharopolyspora phatthalungensis

Class: Quinol/quinone metabolism. Proteins placed by automatic annotation (unreviewed entries).

Sub-pathway: 1,4-dihydroxy-2-naphthoate from chorismate
Step 2 of 7: 2-succinyl-5-enolpyruvyl-6-hydroxy-3-cyclohexene-1-carboxylic-acid synthase (EC 2.2.1.9). Genes: menD (BJ970_002195, A0A840Q4S0)
  isochorismate + 2-oxoglutarate + H(+) = 5-enolpyruvoyl-6-hydroxy-2-succinyl-cyclohex-3-ene-1-carboxylate + CO2 [RHEA:25593]
Step 4 of 7: o-succinylbenzoate synthase (EC 4.2.1.113). Genes: menC (BJ970_001387, A0A840QAI8), menC (BJ970_006779, A0A840QGT4)
  (1R,6R)-6-hydroxy-2-succinyl-cyclohexa-2,4-diene-1-carboxylate = 2-succinylbenzoate + H2O [RHEA:10196]
Step 6 of 7: 1,4-dihydroxy-2-naphthoyl-CoA synthase (EC 4.1.3.36). Genes: menB (BJ970_002194, A0A840Q428)
  2-succinylbenzoyl-CoA + H(+) = 1,4-dihydroxy-2-naphthoyl-CoA + H2O [RHEA:26562]
